A KEGG organism pathway
Organism: Mustela putorius furo (domestic ferret) (Eukaryotes > Animals > Mammals > Carnivora)
Genes are placed on KEGG's reference pathway by orthology. The organism may not use every step.

## Genes
  IDE (101675890): insulin-degrading enzyme [K01408; EC 3.4.24.56]
  TNFRSF14 (101685265): tumor necrosis factor receptor superfamily member 14 [K05152]
  NECTIN1 (101677740): nectin-1 [K06081]
  ITGA5 (101686447): integrin alpha-5 [K06484]
  ITGB3 (101683751): integrin beta-3 [K06493]
  NECTIN2 (101680327): nectin-2 isoform X1 [K06531]
  IGF2R (101690424): insulin-like growth factor 2 receptor [K06564]
  101678183: paired immunoglobulin-like type 2 receptor [K15411]
  PILRA (101691711): paired immunoglobulin-like type 2 receptor [K15411]

The pathway described above: Virion - Herpesvirus - Mustela putorius furo (domestic ferret)
KEGG pathway mpuf03266
Class: Genetic Information Processing > Information processing in viruses
